# Citrate cycle (TCA cycle) - Pantoea ananatis PA13
KEGG pathway paq00020
Organism: Pantoea ananatis PA13 (Prokaryotes > Bacteria > Enterobacteria > Pantoea)
Genes are placed on KEGG's reference pathway by orthology. The organism may not use every step.
Class: Metabolism > Carbohydrate metabolism

The citrate cycle (TCA cycle, Krebs cycle) is an important aerobic pathway for the final steps of the oxidation of carbohydrates and fatty acids. The cycle starts with acetyl-CoA, the activated form of acetate, derived from glycolysis and pyruvate oxidation for carbohydrates and from beta oxidation of fatty acids. The two-carbon acetyl group in acetyl-CoA is transferred to the four-carbon compound of oxaloacetate to form the six-carbon compound of citrate. In a series of reactions two carbons in citrate are oxidized to CO2 and the reaction pathway supplies NADH for use in the oxidative phosphorylation and other metabolic processes. The pathway also supplies important precursor metabolites including 2-oxoglutarate. At the end of the cycle the remaining four-carbon part is transformed back to oxaloacetate. According to the genome sequence data, many organisms seem to lack genes for the full cycle, but contain genes for specific segments.

## Citrate cycle (TCA cycle, Krebs cycle) (module M00009, complete in this genome)
1) Acetyl-CoA + Oxaloacetate <=> Citrate. Citrate + CoA <=> Acetyl-CoA + H2O + Oxaloacetate (R00351, EC 2.3.3.1). Catalysed by citrate synthase: PAGR_g2989.
2) Citrate <=> Isocitrate. Citrate <=> cis-Aconitate + H2O (R01325, EC 4.2.1.3). Catalysed by aconitate hydratase 2 / 2-methylisocitrate dehydratase: PAGR_g3450; aconitate hydratase A / 2-methylisocitrate dehydratase: PAGR_g2042. Then: Isocitrate <=> cis-Aconitate + H2O (R01900, EC 4.2.1.3). Catalysed by aconitate hydratase 2 / 2-methylisocitrate dehydratase: PAGR_g3450; aconitate hydratase A / 2-methylisocitrate dehydratase: PAGR_g2042. Alternatively: Citrate <=> Isocitrate (R01324, EC 4.2.1.3). Catalysed by aconitate hydratase 2 / 2-methylisocitrate dehydratase: PAGR_g3450; aconitate hydratase A / 2-methylisocitrate dehydratase: PAGR_g2042.
3) Isocitrate => 2-Oxoglutarate. Isocitrate + NADP+ <=> Oxalosuccinate + NADPH + H+ (R01899, EC 1.1.1.42). Catalysed by isocitrate dehydrogenase: PAGR_g2628. Then: Oxalosuccinate <=> 2-Oxoglutarate + CO2 (R00268, EC 1.1.1.42). Catalysed by isocitrate dehydrogenase: PAGR_g2628. Alternatively: Isocitrate + NADP+ <=> 2-Oxoglutarate + CO2 + NADPH + H+ (R00267, EC 1.1.1.42). Catalysed by isocitrate dehydrogenase: PAGR_g2628.
4) 2-Oxoglutarate + Enzyme N6-(lipoyl)lysine => [Dihydrolipoyllysine-residue succinyltransferase] S-succinyldihydrolipoyllysine. 2-Oxoglutarate + Thiamin diphosphate <=> 3-Carboxy-1-hydroxypropyl-ThPP + CO2 (R00621, EC 1.2.4.2). Catalysed by 2-oxoglutarate dehydrogenase E1 component: PAGR_g2984. Then: 3-Carboxy-1-hydroxypropyl-ThPP + Enzyme N6-(lipoyl)lysine <=> [Dihydrolipoyllysine-residue succinyltransferase] S-succinyldihydrolipoyllysine + Thiamin diphosphate (R03316, EC 1.2.4.2). Catalysed by 2-oxoglutarate dehydrogenase E1 component: PAGR_g2984. Alternatively: 2-Oxoglutarate + Enzyme N6-(lipoyl)lysine <=> [Dihydrolipoyllysine-residue succinyltransferase] S-succinyldihydrolipoyllysine + CO2 (R01700, EC 1.2.4.2). Catalysed by 2-oxoglutarate dehydrogenase E1 component: PAGR_g2984.
5) [Dihydrolipoyllysine-residue succinyltransferase] S-succinyldihydrolipoyllysine <=> Succinyl-CoA + Enzyme N6-(dihydrolipoyl)lysine. Succinyl-CoA + Enzyme N6-(dihydrolipoyl)lysine <=> CoA + [Dihydrolipoyllysine-residue succinyltransferase] S-succinyldihydrolipoyllysine (R02570, EC 2.3.1.61). Catalysed by 2-oxoglutarate dehydrogenase E2 component (dihydrolipoamide succinyltransferase): PAGR_g2983.
6) Enzyme N6-(dihydrolipoyl)lysine <=> Enzyme N6-(lipoyl)lysine. Enzyme N6-(dihydrolipoyl)lysine + NAD+ <=> Enzyme N6-(lipoyl)lysine + NADH + H+ (R07618, EC 1.8.1.4). Catalysed by dihydrolipoyl dehydrogenase: PAGR_g3453.
7) Succinyl-CoA <=> Succinate. ATP + Succinate + CoA <=> ADP + Orthophosphate + Succinyl-CoA (R00405, EC 6.2.1.5). Catalysed by succinyl-CoA synthetase alpha subunit: PAGR_g2981; succinyl-CoA synthetase beta subunit: PAGR_g2982.
8) Succinate <=> Fumarate. Quinone + Succinate <=> Hydroquinone + Fumarate (R02164, EC 1.3.5.1). Catalysed by succinate dehydrogenase flavoprotein subunit: PAGR_g2986; succinate dehydrogenase iron-sulfur subunit: PAGR_g2985; succinate dehydrogenase cytochrome b subunit: PAGR_g2988; succinate dehydrogenase membrane anchor subunit: PAGR_g2987.
9) Fumarate <=> (S)-Malate. (S)-Malate <=> Fumarate + H2O (R01082, EC 4.2.1.2). Catalysed by fumarate hydratase, class I: PAGR_p206; fumarate hydratase, class II: PAGR_g2277.
10) (S)-Malate => Oxaloacetate. (S)-Malate + NAD+ <=> Oxaloacetate + NADH + H+ (R00342, EC 1.1.1.37). Catalysed by malate dehydrogenase: PAGR_g0485. Alternatively: (S)-Malate + Quinone <=> Oxaloacetate + Hydroquinone (R00361, EC 1.1.5.4). Catalysed by malate dehydrogenase (quinone): PAGR_g0226, PAGR_p199.

## Pyruvate oxidation, pyruvate => acetyl-CoA (module M00307, complete in this genome)
1) Pyruvate + Thiamin diphosphate => 2-(alpha-Hydroxyethyl)thiamine diphosphate. Pyruvate + Thiamin diphosphate <=> 2-(alpha-Hydroxyethyl)thiamine diphosphate + CO2 (R00014, EC 1.2.4.1). Catalysed by pyruvate dehydrogenase E1 component: PAGR_g3455.
2) 2-(alpha-Hydroxyethyl)thiamine diphosphate + Enzyme N6-(lipoyl)lysine <=> [Dihydrolipoyllysine-residue acetyltransferase] S-acetyldihydrolipoyllysine + Thiamin diphosphate (R03270, EC 1.2.4.1). Catalysed by pyruvate dehydrogenase E1 component: PAGR_g3455.
3) [Dihydrolipoyllysine-residue acetyltransferase] S-acetyldihydrolipoyllysine <=> Acetyl-CoA + Enzyme N6-(dihydrolipoyl)lysine. Acetyl-CoA + Enzyme N6-(dihydrolipoyl)lysine <=> CoA + [Dihydrolipoyllysine-residue acetyltransferase] S-acetyldihydrolipoyllysine (R02569, EC 2.3.1.12). Catalysed by pyruvate dehydrogenase E2 component (dihydrolipoyllysine-residue acetyltransferase): PAGR_g3454.
* Alternative to steps 1-3: Pyruvate => Acetyl-CoA. Pyruvate + CoA + NAD+ <=> Acetyl-CoA + CO2 + NADH + H+ (R00209, EC 1.2.1.104). Catalysed by pyruvate dehydrogenase E1 component: PAGR_g3455; dihydrolipoyl dehydrogenase: PAGR_g3453; pyruvate dehydrogenase E2 component (dihydrolipoyllysine-residue acetyltransferase): PAGR_g3454.
4) Enzyme N6-(dihydrolipoyl)lysine <=> Enzyme N6-(lipoyl)lysine. Reaction R07618 (PAGR_g3453), as in step 6 of module M00009.

## Further reactions
* Oxaloacetate => Phosphoenolpyruvate. ATP + Oxaloacetate <=> ADP + Phosphoenolpyruvate + CO2 (R00341, EC 4.1.1.49). Catalysed by phosphoenolpyruvate carboxykinase (ATP): PAGR_g0354.

## Modules complete in this genome
* Citrate cycle, first carbon oxidation, oxaloacetate => 2-oxoglutarate (M00010)
* Citrate cycle, second carbon oxidation, 2-oxoglutarate => oxaloacetate (M00011)
* Gluconeogenesis, oxaloacetate => fructose-6P (M00003)
* Citrate cycle (TCA cycle, Krebs cycle) (M00009)
* Pyruvate oxidation, pyruvate => acetyl-CoA (M00307)
